A KEGG organism pathway
Organism: Candidatus Thioglobus autotrophicus (Prokaryotes > Bacteria > other Gammaproteobacteria > Thioglobus)
The steps and any description are KEGG's general ones. This genome's genes are matched to them by orthology.

Reaction sequence 1 (genes listed for only part of it)
Step 1: Nitrate <=> Nitrite. Nitrite + Acceptor + H2O <=> Nitrate + Reduced acceptor (R00798, EC 1.7.99.-). Catalysed by nitrate reductase / nitrite oxidoreductase, alpha subunit: narZ (SP60_06775); nitrate reductase / nitrite oxidoreductase, beta subunit: narH (SP60_06780); nitrate reductase gamma subunit: narI (SP60_06790); nitrate reductase (cytochrome): SP60_06890; nitrate reductase (cytochrome), electron transfer subunit: SP60_06895.
  Alternative to step 1: Nitrate => Nitrite. 2 Ferrocytochrome + Nitrate <=> 2 Ferricytochrome + Nitrite + H2O (R03071, EC 1.9.6.1). Catalysed by nitrate reductase (cytochrome): SP60_06890.
Step 2: Nitrite => Nitric oxide. Reaction R00783 or R00785. No gene is listed for this step.
Step 3: Nitric oxide => Nitrous oxide. 2 Nitric oxide + 2 Ferrocytochrome c + 2 H+ <=> Nitrous oxide + 2 Ferricytochrome c + H2O (R00294, EC 1.7.2.5). Catalysed by nitric oxide reductase subunit C: SP60_04195; nitric oxide reductase subunit B: SP60_04200.
Step 4: Nitrous oxide => Nitrogen. Reaction R02804. No gene is listed for this step.

Further reactions
  Hydroxylamine => Nitrite. Hydroxylamine + H2O + 4 Ferricytochrome c <=> Nitrite + 4 Ferrocytochrome c + 5 H+ (R10164, EC 1.7.2.6). Catalysed by hydroxylamine dehydrogenase: SP60_06870.
  Nitrate => Nitrite. Nitrate + Hydroquinone <=> Nitrite + Quinone + H2O (R09497, EC 1.7.5.1). Catalysed by nitrate reductase / nitrite oxidoreductase, alpha subunit: narZ; nitrate reductase / nitrite oxidoreductase, beta subunit: narH; nitrate reductase gamma subunit: narI.
  Ammonia => L-Glutamine. ATP + L-Glutamate + Ammonia <=> ADP + Orthophosphate + L-Glutamine (R00253, EC 6.3.1.2). Catalysed by glutamine synthetase: glnA (SP60_00180).
  L-Glutamate <=> Ammonia. L-Glutamate + NADP+ + H2O <=> 2-Oxoglutarate + Ammonia + NADPH + H+ (R00248, EC 1.4.1.13). Catalysed by glutamate synthase (NADPH) large chain: SP60_03575; glutamate synthase (NADPH) small chain: SP60_01875.
  L-Glutamine => L-Glutamate. 2 L-Glutamate + NADP+ <=> L-Glutamine + 2-Oxoglutarate + NADPH + H+ (R00114, EC 1.4.1.13). Catalysed by glutamate synthase (NADPH) large chain: SP60_03575; glutamate synthase (NADPH) small chain: SP60_01875.
  CO2 => HCO3-. HCO3- + H+ <=> CO2 + H2O (R10092, EC 4.2.1.1). Catalysed by carbonic anhydrase: SP60_03250, SP60_04675.

Other genes on the map
  SP60_06765: major facilitator transporter [K02575]
  SP60_06770: antiporter [K02575]

This pathway is Nitrogen metabolism - Candidatus Thioglobus autotrophicus.
KEGG pathway tho00910
Class: Metabolism > Energy metabolism
